NADH dehydrogenase in Anaerobacillus isosaccharinicus NB2006

Genome GCF_001866075.3 (Bacilli); 11 of 15 orthologous groups present.

- NuoB, NADH:ubiquinone oxidoreductase 20 kD subunit (chain B) or related Fe-S oxidoreductase (COG0377; EC 7.1.1.2): AWH56_RS06260 (WP_071316764.1, 178 aa)
  a ubiquinone + NADH + 5 H(+)(in) = a ubiquinol + NAD(+) + 4 H(+)(out)
- NuoD, NADH:ubiquinone oxidoreductase 49 kD subunit (chain D) (COG0649; EC 7.1.1.2): AWH56_RS06250 (WP_071316762.1, 369 aa)
  a ubiquinone + NADH + 5 H(+)(in) = a ubiquinol + NAD(+) + 4 H(+)(out)
- NuoK, NADH:ubiquinone oxidoreductase subunit 11 or 4L (chain K) (COG0713; EC 7.1.1.2): AWH56_RS06230 (WP_131800500.1, 104 aa)
  a ubiquinone + NADH + 5 H(+)(in) = a ubiquinol + NAD(+) + 4 H(+)(out)
- NuoA, NADH:ubiquinone oxidoreductase subunit 3 (chain A) (COG0838; EC 7.1.1.2): AWH56_RS06265 (WP_071316765.1, 123 aa)
  a ubiquinone + NADH + 5 H(+)(in) = a ubiquinol + NAD(+) + 4 H(+)(out)
- NuoJ, NADH:ubiquinone oxidoreductase subunit 6 (chain J) (COG0839; EC 7.1.1.2): AWH56_RS06235 (WP_071316759.1, 164 aa)
  a ubiquinone + NADH + 5 H(+)(in) = a ubiquinol + NAD(+) + 4 H(+)(out)
- NuoC, NADH:ubiquinone oxidoreductase 27 kD subunit (chain C) (COG0852; EC 7.1.1.2): AWH56_RS06255 (WP_071316763.1, 158 aa)
  a ubiquinone + NADH + 5 H(+)(in) = a ubiquinol + NAD(+) + 4 H(+)(out)
- NuoH, NADH:ubiquinone oxidoreductase subunit 1 (chain H) (COG1005; EC 7.1.1.2): AWH56_RS06245 (WP_071316761.1, 318 aa)
  a ubiquinone + NADH + 5 H(+)(in) = a ubiquinol + NAD(+) + 4 H(+)(out)
- NuoN, NADH:ubiquinone oxidoreductase subunit 2 (chain N) (COG1007; EC 7.1.1.2): AWH56_RS06215 (WP_071316755.1, 484 aa)
  a ubiquinone + NADH + 5 H(+)(in) = a ubiquinol + NAD(+) + 4 H(+)(out)
- NuoM, NADH:ubiquinone oxidoreductase subunit 4 (chain M) (COG1008; EC 7.1.1.2): AWH56_RS06220 (WP_071316756.1, 507 aa)
  a ubiquinone + NADH + 5 H(+)(in) = a ubiquinol + NAD(+) + 4 H(+)(out)
- NuoL, Membrane H+-translocase/NADH:ubiquinone oxidoreductase subunit 5 (chain L)/Multisubunit Na+/H+ antiporter, MnhA subunit (COG1009; EC 7.1.1.2): AWH56_RS00555 (WP_071317423.1, 806 aa), AWH56_RS06225 (WP_071316757.1, 629 aa)
  a ubiquinone + NADH + 5 H(+)(in) = a ubiquinol + NAD(+) + 4 H(+)(out)
- NuoI, Formate hydrogenlyase subunit 6/NADH:ubiquinone oxidoreductase 23 kD subunit (chain I) (COG1143; EC 7.1.1.2): AWH56_RS06240 (WP_071316760.1, 156 aa), AWH56_RS24355 (WP_071318160.1, 185 aa)
  a ubiquinone + NADH + 5 H(+)(in) = a ubiquinol + NAD(+) + 4 H(+)(out)
Not found in this genome: NuoG (COG1034), NuoF (COG1894), NuoE (COG1905), NDUFA12 (COG3761)
